Organism: Brevundimonas aurantiaca. Proteins placed by automatic annotation (unreviewed entries).

Member: glucuronate isomerase (EC 5.3.1.12). Genes: uxaC (GGQ93_000927, A0A7W9F7S3)
  aldehydo-D-galacturonate = keto-D-tagaturonate [RHEA:27702]
  D-glucuronate = D-fructuronate [RHEA:13049]

Pathway: pentose and glucuronate interconversion (carbohydrate metabolism) in Brevundimonas aurantiaca.
